1,4-dihydroxy-2-naphthoate biosynthesis in Bombilactobacillus apium

Class: Quinol/quinone metabolism. Proteins placed by automatic annotation (unreviewed entries).

Sub-pathway: 1,4-dihydroxy-2-naphthoate from chorismate
Step 5 of 7: o-succinylbenzoate--CoA ligase (EC 6.2.1.26). Genes: menE (HU830_04365, A0A850R796)
  2-succinylbenzoate + ATP + CoA = 2-succinylbenzoyl-CoA + AMP + diphosphate [RHEA:17009]
Step 6 of 7: 1,4-dihydroxy-2-naphthoyl-CoA synthase (EC 4.1.3.36). Genes: menB (HU830_04360, A0A850QX65)
  2-succinylbenzoyl-CoA + H(+) = 1,4-dihydroxy-2-naphthoyl-CoA + H2O [RHEA:26562]
